A KEGG organism pathway
Organism: Bacteroides uniformis (Prokaryotes > Bacteria > Bacteroidota > Bacteroides)
Projected from a reference pathway through KEGG orthologs, so not all of it need apply to this organism.

Reactions:
  L-Aspartate => 4-Phospho-L-aspartate. ATP + L-Aspartate <=> ADP + 4-Phospho-L-aspartate (R00480, EC 2.7.2.4). Catalysed by aspartate kinase: lysC (Bun01g_24090), Bun01g_02440, Bun01g_31430; bifunctional aspartokinase / homoserine dehydrogenase 1: thrA (Bun01g_13630).
  Sulfate => Adenylyl sulfate. ATP + Sulfate <=> Diphosphate + Adenylyl sulfate (R00529, EC 2.7.7.4). Catalysed by sulfate adenylyltransferase subunit 1: cysN (Bun01g_21970); sulfate adenylyltransferase subunit 2: cysD (Bun01g_21960).
  Pyruvate + L-Aspartate 4-semialdehyde => (2S,4S)-4-Hydroxy-2,3,4,5-tetrahydrodipicolinate. L-Aspartate 4-semialdehyde + Pyruvate <=> (2S,4S)-4-Hydroxy-2,3,4,5-tetrahydrodipicolinate + H2O (R10147, EC 4.3.3.7). Catalysed by 4-hydroxy-tetrahydrodipicolinate synthase: dapA_1 (Bun01g_24110), dapA_2 (Bun01g_28190).
  (2S,4S)-4-Hydroxy-2,3,4,5-tetrahydrodipicolinate => 2,3,4,5-Tetrahydrodipicolinate. 2,3,4,5-Tetrahydrodipicolinate + NAD+ + H2O <=> (2S,4S)-4-Hydroxy-2,3,4,5-tetrahydrodipicolinate + NADH + H+ (R04198, EC 1.17.1.8). Catalysed by 4-hydroxy-tetrahydrodipicolinate reductase: Bun01g_24100, Bun01g_09380.
  (2S,4S)-4-Hydroxy-2,3,4,5-tetrahydrodipicolinate => 2,3,4,5-Tetrahydrodipicolinate. 2,3,4,5-Tetrahydrodipicolinate + NADP+ + H2O <=> (2S,4S)-4-Hydroxy-2,3,4,5-tetrahydrodipicolinate + NADPH + H+ (R04199, EC 1.17.1.8). Catalysed by 4-hydroxy-tetrahydrodipicolinate reductase: Bun01g_24100, Bun01g_09380.

Other genes on the map:
  asd (Bun01g_03560): aspartate-semialdehyde dehydrogenase [K00133; EC 1.2.1.11]

This pathway is Monobactam biosynthesis - Bacteroides uniformis.
KEGG pathway bun00261
Class: Metabolism > Biosynthesis of other secondary metabolites

Monobactams are beta-lactam antibiotics containing a monocyclic beta-lactam nucleus, which is structurally different from penicillin and cephalosporin core structures with another fused ring. This diagram shows biosynthesis of nocardicin A, a naturally occurring monobactam, via the pentapeptide formed by condensation of L-4-hydroxyphenylglycine (L-pHPG), L-arginine and L-serine. Other naturally occurring monobactams are also shown but the biosynthetic pathway is not yet fully characterized. Sulfazecin and other 3-aminomonobactamic acid derivatives are derived from serine or threonine, and tabtoxinine-beta-lactam is a phytotoxin. Aztreonam, a synthetic monobactam originally isolated as SQ 26,180 from Chromobacterium violaceum, is the first clinically used monobactam.
